RNA processing > RNA surveillance > exosome complex > associated co-factor activities > SUPERKILLER (SKI) regulation complex > component SKI3
Marchantia polymorpha, MapMan bin assignment (PLAZA 5.0)

Identifier: 16.4.1.2.6.2
Parent bin: RNA processing > RNA surveillance > exosome complex > associated co-factor activities > SUPERKILLER (SKI) regulation complex

Genes assigned to this bin (1):
- Mapoly0002s0268
